Organism: Gluconobacter kanchanaburiensis NBRC 103587. Proteins placed by automatic annotation (unreviewed entries).

Sub-pathway: malonyl-CoA from acetyl-CoA
Step 1 of 1: biotin carboxylase (EC 6.3.4.14). Genes: GKA01_16620 (A0A511B7N1), accC (GKA01_23030, A0A511B9K3)
  N(6)-biotinyl-L-lysyl-[protein] + hydrogencarbonate + ATP = N(6)-carboxybiotinyl-L-lysyl-[protein] + ADP + phosphate + H(+) [RHEA:13501]
Step 1 of 1: acetyl-CoA carboxytransferase (EC 2.1.3.15). Genes: accD (GKA01_14720, A0A511B741), accA (GKA01_01940, A0A511BB07)
  N(6)-carboxybiotinyl-L-lysyl-[protein] + acetyl-CoA = N(6)-biotinyl-L-lysyl-[protein] + malonyl-CoA [RHEA:54728]

Pathway: malonyl-CoA biosynthesis (lipid metabolism) in Gluconobacter kanchanaburiensis NBRC 103587.
